MapMan bin: RNA biosynthesis > RNA polymerase II-dependent transcription > transcription co-activation > MEDIATOR complex > regulatory kinase module > component MED13
Species: Lupinus albus
Database: MapMan bin assignment (PLAZA 5.0)
Identifier: 15.3.4.4.4.2
Parent bin: RNA biosynthesis > RNA polymerase II-dependent transcription > transcription co-activation > MEDIATOR complex > regulatory kinase module

Genes assigned to this bin (1):
- Lalb_Chr23g0278471
